Pathway: Cysteine and methionine metabolism - Lactobacillus paragasseri
KEGG pathway lpw00270
Organism: Lactobacillus paragasseri (Prokaryotes > Bacteria > Bacilli > Lactobacillus)
Genes are placed on KEGG's reference pathway by orthology. The organism may not use every step.
Class: Metabolism > Amino acid metabolism

Methionine biosynthesis, aspartate => homoserine => methionine (module M00017, partly present)
1. L-Aspartate => 4-Phospho-L-aspartate. ATP + L-Aspartate <=> ADP + 4-Phospho-L-aspartate (R00480, EC 2.7.2.4). Catalysed by aspartate kinase: lysC (LpgJCM5343_08700).
2. 4-Phospho-L-aspartate => L-Aspartate 4-semialdehyde. L-Aspartate 4-semialdehyde + Orthophosphate + NADP+ <=> 4-Phospho-L-aspartate + NADPH + H+ (R02291, EC 1.2.1.11). Catalysed by aspartate-semialdehyde dehydrogenase: asd (LpgJCM5343_08710).
3. L-Aspartate 4-semialdehyde <=> L-Homoserine. L-Homoserine + NAD+ <=> L-Aspartate 4-semialdehyde + NADH + H+ (R01773, EC 1.1.1.3). Catalysed by homoserine dehydrogenase: thrA (LpgJCM5343_08730). Alternatively: L-Homoserine + NADP+ <=> L-Aspartate 4-semialdehyde + NADPH + H+ (R01775, EC 1.1.1.3). Catalysed by homoserine dehydrogenase: thrA.
4. L-Homoserine <=> O-Succinyl-L-homoserine. Reaction R01777. No gene is listed for this step.
5. O-Succinyl-L-homoserine => L-Cystathionine. Reaction R03260. No gene is listed for this step.
6. From the product of step 3: L-Homoserine => O-Phospho-L-homoserine. ATP + L-Homoserine <=> ADP + O-Phospho-L-homoserine (R01771, EC 2.7.1.39). Catalysed by homoserine kinase: thrB (LpgJCM5343_08740).
7. O-Phospho-L-homoserine => L-Cystathionine. Reaction R13363. No gene is listed for this step.
8. L-Cystathionine => L-Homocysteine. L-Cystathionine + H2O <=> L-Homocysteine + Ammonia + Pyruvate (R01286, EC 4.4.1.13). Catalysed by cysteine-S-conjugate beta-lyase: patB (LpgJCM5343_12630).
9. L-Homocysteine => L-Methionine. Reaction R00946 or R04405. No gene is listed for this step.

Cysteine biosynthesis, methionine => cysteine (module M00609, partly present)
1. L-Methionine => S-Adenosyl-L-methionine. Orthophosphate + Diphosphate + S-Adenosyl-L-methionine <=> ATP + L-Methionine + H2O (R00177, EC 2.5.1.6). Catalysed by S-adenosylmethionine synthetase: metK (LpgJCM5343_04470).
2. S-Adenosyl-L-methionine => S-Adenosyl-L-homocysteine. Reaction R10404. No gene is listed for this step.
3. S-Adenosyl-L-homocysteine => S-Ribosyl-L-homocysteine. S-Adenosyl-L-homocysteine + H2O <=> S-Ribosyl-L-homocysteine + Adenine (R00194, EC 3.2.2.9). Catalysed by adenosylhomocysteine nucleosidase: LpgJCM5343_11930.
4. S-Ribosyl-L-homocysteine => L-Homocysteine. S-Ribosyl-L-homocysteine <=> (S)-4,5-Dihydroxypentane-2,3-dione + L-Homocysteine (R01291, EC 4.4.1.21). Catalysed by S-ribosylhomocysteine lyase: luxS (LpgJCM5343_15910).
5. L-Homocysteine => L-Cystathionine. Reaction R10305. No gene is listed for this step.
6. L-Cystathionine <=> L-Cysteine. Reaction R01001. No gene is listed for this step.

Further reactions
  5'-Methylthioadenosine => 5-Methylthio-D-ribose. 5'-Methylthioadenosine + H2O <=> Adenine + 5-Methylthio-D-ribose (R01401, EC 3.2.2.9). Catalysed by adenosylhomocysteine nucleosidase: LpgJCM5343_11930.
  L-Cysteine <=> Pyruvate. L-Cysteine + H2O <=> Hydrogen sulfide + Pyruvate + Ammonia (R00782, EC 4.4.1.13). Catalysed by cysteine-S-conjugate beta-lyase: patB.
  Mercaptopyruvate => 3-Mercaptolactate. 3-Mercaptolactate + NAD+ <=> Mercaptopyruvate + NADH + H+ (R03104, EC 1.1.1.27). Catalysed by L-lactate dehydrogenase: ldh (LpgJCM5343_02660), LpgJCM5343_15200, ldh (LpgJCM5343_08030).
  L-Cystine => Thiocysteine. L-Cystine + H2O <=> Pyruvate + Ammonia + Thiocysteine (R02408, EC 4.4.1.13). Catalysed by cysteine-S-conjugate beta-lyase: patB.
  L-Methionine S-oxide => L-Methionine. L-Methionine + Thioredoxin disulfide + H2O <=> L-Methionine S-oxide + Thioredoxin (R02025, EC 1.8.4.14). Catalysed by L-methionine (R)-S-oxide reductase: LpgJCM5343_04650.
